Glycolysis/gluconeogenesis in Guyana massiliensis LF 3
Subsystem of AGORA2 Guyana massiliensis LF 3, a genome-scale metabolic model of Guyana massiliensis LF 3, version 2.01. It holds 26 reactions and 56 genes.
Reactions are grouped by the subsystem they have in other AGORA2 strains.

reaction | equation | compartment | EC | gene rule | PMID
6-phospho-beta-glucosidase | Water + Salicin 6-phosphate => 2-(Hydroxymethyl)phenol + D-Glucose 6-phosphate | cytoplasm | 3.2.1.86 | Guyana_massiliensis_LF_3.RAST.CDS.651 or Guyana_massiliensis_LF_3.RAST.CDS.571 or Guyana_massiliensis_LF_3.RAST.CDS.2680 or Guyana_massiliensis_LF_3.RAST.CDS.65 or Guyana_massiliensis_LF_3.RAST.CDS.2615 or Guyana_massiliensis_LF_3.RAST.CDS.2732 or Guyana_massiliensis_LF_3.RAST.CDS.2349 or Guyana_massiliensis_LF_3.RAST.CDS.2534 or Guyana_massiliensis_LF_3.RAST.CDS.2236 or Guyana_massiliensis_LF_3.RAST.CDS.2227 or Guyana_massiliensis_LF_3.RAST.CDS.1628 or Guyana_massiliensis_LF_3.RAST.CDS.2848 or Guyana_massiliensis_LF_3.RAST.CDS.2679 or Guyana_massiliensis_LF_3.RAST.CDS.317 or Guyana_massiliensis_LF_3.RAST.CDS.405 or Guyana_massiliensis_LF_3.RAST.CDS.1426 or Guyana_massiliensis_LF_3.RAST.CDS.2662 or Guyana_massiliensis_LF_3.RAST.CDS.453 or Guyana_massiliensis_LF_3.RAST.CDS.845 or Guyana_massiliensis_LF_3.RAST.CDS.2935 or Guyana_massiliensis_LF_3.RAST.CDS.2677 or Guyana_massiliensis_LF_3.RAST.CDS.2867 or Guyana_massiliensis_LF_3.RAST.CDS.1339 or Guyana_massiliensis_LF_3.RAST.CDS.1001 or Guyana_massiliensis_LF_3.RAST.CDS.1164 or Guyana_massiliensis_LF_3.RAST.CDS.991 or Guyana_massiliensis_LF_3.RAST.CDS.565 or Guyana_massiliensis_LF_3.RAST.CDS.2671 or Guyana_massiliensis_LF_3.RAST.CDS.2710 or Guyana_massiliensis_LF_3.RAST.CDS.2596 or Guyana_massiliensis_LF_3.RAST.CDS.2366 or Guyana_massiliensis_LF_3.RAST.CDS.1664 | -
alpha-D-Glucose 6-phosphate ketol-isomerase | D-Glucose 6-phosphate <=> beta-D-glucose 6-phosphate | cytoplasm | 5.3.1.9 | Guyana_massiliensis_LF_3.RAST.CDS.436 | -
beta-D-Glucose 6-phosphate ketol-isomerase | beta-D-glucose 6-phosphate <=> D-Fructose 6-phosphate | cytoplasm | 5.3.1.9 | Guyana_massiliensis_LF_3.RAST.CDS.436 | -
Phosphofructokinase | ATP + D-Fructose 6-phosphate => ADP + D-Fructose 1,6-bisphosphate + proton | cytoplasm | 2.7.1.11 | Guyana_massiliensis_LF_3.RAST.CDS.892 or Guyana_massiliensis_LF_3.RAST.CDS.325 or Guyana_massiliensis_LF_3.RAST.CDS.2230 or Guyana_massiliensis_LF_3.RAST.CDS.744 or Guyana_massiliensis_LF_3.RAST.CDS.2039 | -
Fructose-Bisphosphate Aldolase | D-Fructose 1,6-bisphosphate <=> Dihydroxyacetone phosphate + Glyceraldehyde 3-phosphate | cytoplasm | 4.1.2.13 | Guyana_massiliensis_LF_3.RAST.CDS.2541 | -
Triose-Phosphate Isomerase | Dihydroxyacetone phosphate <=> Glyceraldehyde 3-phosphate | cytoplasm | 5.3.1.1 | Guyana_massiliensis_LF_3.RAST.CDS.917 | -
Glyceraldehyde-3-Phosphate Dehydrogenase | Glyceraldehyde 3-phosphate + Nicotinamide adenine dinucleotide + hydrogenphosphate <=> 3-Phospho-D-glyceroyl phosphate + proton + Nicotinamide adenine dinucleotide - reduced | cytoplasm | 1.2.1.12, 1.2.1.59 | Guyana_massiliensis_LF_3.RAST.CDS.2301 | -
Phosphoglycerate Kinase | 3-Phospho-D-glycerate + ATP <=> 3-Phospho-D-glyceroyl phosphate + ADP | cytoplasm | 2.7.2.3 | Guyana_massiliensis_LF_3.RAST.CDS.918 | -
Glucose-6-Phosphate Isomerase | D-Glucose 6-phosphate <=> D-Fructose 6-phosphate | cytoplasm | 5.3.1.9 | Guyana_massiliensis_LF_3.RAST.CDS.436 | -
phosphoglucomutase | beta D-Glucose 1-phosphate <=> beta-D-glucose 6-phosphate | cytoplasm | 5.4.2.2 | Guyana_massiliensis_LF_3.RAST.CDS.569 | -
Salicin 6 phosphate glucohydrolase | Water + Salicin 6-phosphate => 2-(Hydroxymethyl)phenol + beta-D-glucose 6-phosphate | cytoplasm | 3.2.1.86 | Guyana_massiliensis_LF_3.RAST.CDS.2366 or Guyana_massiliensis_LF_3.RAST.CDS.2596 or Guyana_massiliensis_LF_3.RAST.CDS.1664 or Guyana_massiliensis_LF_3.RAST.CDS.991 or Guyana_massiliensis_LF_3.RAST.CDS.565 or Guyana_massiliensis_LF_3.RAST.CDS.1164 or Guyana_massiliensis_LF_3.RAST.CDS.1001 or Guyana_massiliensis_LF_3.RAST.CDS.2710 or Guyana_massiliensis_LF_3.RAST.CDS.2671 or Guyana_massiliensis_LF_3.RAST.CDS.2935 or Guyana_massiliensis_LF_3.RAST.CDS.2677 or Guyana_massiliensis_LF_3.RAST.CDS.845 or Guyana_massiliensis_LF_3.RAST.CDS.1339 or Guyana_massiliensis_LF_3.RAST.CDS.2867 or Guyana_massiliensis_LF_3.RAST.CDS.1426 or Guyana_massiliensis_LF_3.RAST.CDS.453 or Guyana_massiliensis_LF_3.RAST.CDS.2662 or Guyana_massiliensis_LF_3.RAST.CDS.405 or Guyana_massiliensis_LF_3.RAST.CDS.317 or Guyana_massiliensis_LF_3.RAST.CDS.2679 or Guyana_massiliensis_LF_3.RAST.CDS.2848 or Guyana_massiliensis_LF_3.RAST.CDS.2534 or Guyana_massiliensis_LF_3.RAST.CDS.2349 or Guyana_massiliensis_LF_3.RAST.CDS.2732 or Guyana_massiliensis_LF_3.RAST.CDS.2615 or Guyana_massiliensis_LF_3.RAST.CDS.2680 or Guyana_massiliensis_LF_3.RAST.CDS.65 or Guyana_massiliensis_LF_3.RAST.CDS.1628 or Guyana_massiliensis_LF_3.RAST.CDS.2227 or Guyana_massiliensis_LF_3.RAST.CDS.2236 or Guyana_massiliensis_LF_3.RAST.CDS.571 or Guyana_massiliensis_LF_3.RAST.CDS.651 | -
Arbutin 6-phosphate glucohydrolase | Arbutin 6-phosphate + Water => D-Glucose 6-phosphate + Hydroquinone | cytoplasm | 3.2.1.86 | Guyana_massiliensis_LF_3.RAST.CDS.571 or Guyana_massiliensis_LF_3.RAST.CDS.651 or Guyana_massiliensis_LF_3.RAST.CDS.2732 or Guyana_massiliensis_LF_3.RAST.CDS.2534 or Guyana_massiliensis_LF_3.RAST.CDS.2349 or Guyana_massiliensis_LF_3.RAST.CDS.2615 or Guyana_massiliensis_LF_3.RAST.CDS.65 or Guyana_massiliensis_LF_3.RAST.CDS.2680 or Guyana_massiliensis_LF_3.RAST.CDS.1628 or Guyana_massiliensis_LF_3.RAST.CDS.2227 or Guyana_massiliensis_LF_3.RAST.CDS.2236 or Guyana_massiliensis_LF_3.RAST.CDS.317 or Guyana_massiliensis_LF_3.RAST.CDS.405 or Guyana_massiliensis_LF_3.RAST.CDS.2679 or Guyana_massiliensis_LF_3.RAST.CDS.2848 or Guyana_massiliensis_LF_3.RAST.CDS.1426 or Guyana_massiliensis_LF_3.RAST.CDS.2662 or Guyana_massiliensis_LF_3.RAST.CDS.453 or Guyana_massiliensis_LF_3.RAST.CDS.2935 or Guyana_massiliensis_LF_3.RAST.CDS.2677 or Guyana_massiliensis_LF_3.RAST.CDS.845 or Guyana_massiliensis_LF_3.RAST.CDS.1339 or Guyana_massiliensis_LF_3.RAST.CDS.2867 or Guyana_massiliensis_LF_3.RAST.CDS.991 or Guyana_massiliensis_LF_3.RAST.CDS.565 or Guyana_massiliensis_LF_3.RAST.CDS.1164 or Guyana_massiliensis_LF_3.RAST.CDS.1001 or Guyana_massiliensis_LF_3.RAST.CDS.2710 or Guyana_massiliensis_LF_3.RAST.CDS.2671 or Guyana_massiliensis_LF_3.RAST.CDS.2366 or Guyana_massiliensis_LF_3.RAST.CDS.2596 or Guyana_massiliensis_LF_3.RAST.CDS.1664 | -
Arbutin 6-phosphate glucohydrolase | Arbutin 6-phosphate + Water => beta-D-glucose 6-phosphate + Hydroquinone | cytoplasm | 3.2.1.86 | Guyana_massiliensis_LF_3.RAST.CDS.845 or Guyana_massiliensis_LF_3.RAST.CDS.2935 or Guyana_massiliensis_LF_3.RAST.CDS.2677 or Guyana_massiliensis_LF_3.RAST.CDS.2867 or Guyana_massiliensis_LF_3.RAST.CDS.1339 or Guyana_massiliensis_LF_3.RAST.CDS.1426 or Guyana_massiliensis_LF_3.RAST.CDS.453 or Guyana_massiliensis_LF_3.RAST.CDS.2662 or Guyana_massiliensis_LF_3.RAST.CDS.2596 or Guyana_massiliensis_LF_3.RAST.CDS.2366 or Guyana_massiliensis_LF_3.RAST.CDS.1664 or Guyana_massiliensis_LF_3.RAST.CDS.1001 or Guyana_massiliensis_LF_3.RAST.CDS.1164 or Guyana_massiliensis_LF_3.RAST.CDS.991 or Guyana_massiliensis_LF_3.RAST.CDS.565 or Guyana_massiliensis_LF_3.RAST.CDS.2671 or Guyana_massiliensis_LF_3.RAST.CDS.2710 or Guyana_massiliensis_LF_3.RAST.CDS.65 or Guyana_massiliensis_LF_3.RAST.CDS.2680 or Guyana_massiliensis_LF_3.RAST.CDS.2615 or Guyana_massiliensis_LF_3.RAST.CDS.2349 or Guyana_massiliensis_LF_3.RAST.CDS.2732 or Guyana_massiliensis_LF_3.RAST.CDS.2534 or Guyana_massiliensis_LF_3.RAST.CDS.2236 or Guyana_massiliensis_LF_3.RAST.CDS.2227 or Guyana_massiliensis_LF_3.RAST.CDS.1628 or Guyana_massiliensis_LF_3.RAST.CDS.651 or Guyana_massiliensis_LF_3.RAST.CDS.571 or Guyana_massiliensis_LF_3.RAST.CDS.2848 or Guyana_massiliensis_LF_3.RAST.CDS.2679 or Guyana_massiliensis_LF_3.RAST.CDS.405 or Guyana_massiliensis_LF_3.RAST.CDS.317 | -
alcohol dehydrogenase (ethanol) | Ethanol + Nicotinamide adenine dinucleotide <=> Acetaldehyde + proton + Nicotinamide adenine dinucleotide - reduced | cytoplasm | 1.1.1.1, 1.1.1.71 | Guyana_massiliensis_LF_3.RAST.CDS.2318 or Guyana_massiliensis_LF_3.RAST.CDS.2214 | -
6-phospho-beta-glucosidase | 6-Phospho-beta-D-glucosyl-(1,4)-D-glucose + Water => D-Glucose 6-phosphate + D-glucose | cytoplasm | 3.2.1.86 | Guyana_massiliensis_LF_3.RAST.CDS.1664 or Guyana_massiliensis_LF_3.RAST.CDS.2596 or Guyana_massiliensis_LF_3.RAST.CDS.2366 or Guyana_massiliensis_LF_3.RAST.CDS.2710 or Guyana_massiliensis_LF_3.RAST.CDS.2671 or Guyana_massiliensis_LF_3.RAST.CDS.991 or Guyana_massiliensis_LF_3.RAST.CDS.565 or Guyana_massiliensis_LF_3.RAST.CDS.1001 or Guyana_massiliensis_LF_3.RAST.CDS.1164 or Guyana_massiliensis_LF_3.RAST.CDS.2867 or Guyana_massiliensis_LF_3.RAST.CDS.1339 or Guyana_massiliensis_LF_3.RAST.CDS.2935 or Guyana_massiliensis_LF_3.RAST.CDS.2677 or Guyana_massiliensis_LF_3.RAST.CDS.845 or Guyana_massiliensis_LF_3.RAST.CDS.2662 or Guyana_massiliensis_LF_3.RAST.CDS.453 or Guyana_massiliensis_LF_3.RAST.CDS.1426 or Guyana_massiliensis_LF_3.RAST.CDS.317 or Guyana_massiliensis_LF_3.RAST.CDS.405 or Guyana_massiliensis_LF_3.RAST.CDS.2848 or Guyana_massiliensis_LF_3.RAST.CDS.2679 or Guyana_massiliensis_LF_3.RAST.CDS.2227 or Guyana_massiliensis_LF_3.RAST.CDS.1628 or Guyana_massiliensis_LF_3.RAST.CDS.2236 or Guyana_massiliensis_LF_3.RAST.CDS.2615 or Guyana_massiliensis_LF_3.RAST.CDS.2732 or Guyana_massiliensis_LF_3.RAST.CDS.2349 or Guyana_massiliensis_LF_3.RAST.CDS.2534 or Guyana_massiliensis_LF_3.RAST.CDS.65 or Guyana_massiliensis_LF_3.RAST.CDS.2680 or Guyana_massiliensis_LF_3.RAST.CDS.651 or Guyana_massiliensis_LF_3.RAST.CDS.571 | -
aldose 1-epimerase (glucose), reversible | beta D-glucose <=> D-glucose | cytoplasm | 5.1.3.3 | Guyana_massiliensis_LF_3.RAST.CDS.1945 | -
Hexokinase (D-Glucose:ATP) | ATP + D-glucose => ADP + D-Glucose 6-phosphate + proton | cytoplasm | 2.7.1.1, 2.7.1.2 | Guyana_massiliensis_LF_3.RAST.CDS.363 | -
Enolase | D-Glycerate 2-phosphate <=> Water + Phosphoenolpyruvate | cytoplasm | 4.2.1.11 | Guyana_massiliensis_LF_3.RAST.CDS.1634 | -
Pyruvate Kinase | ADP + proton + Phosphoenolpyruvate => ATP + Pyruvate | cytoplasm | 2.7.1.40 | Guyana_massiliensis_LF_3.RAST.CDS.584 or Guyana_massiliensis_LF_3.RAST.CDS.2038 | -
L-Lactate Dehydrogenase | L-lactate + Nicotinamide adenine dinucleotide <=> proton + Nicotinamide adenine dinucleotide - reduced + Pyruvate | cytoplasm | 1.1.1.27 | Guyana_massiliensis_LF_3.RAST.CDS.2348 | -
Pyruvate,phosphate dikinase. | ATP + hydrogenphosphate + Pyruvate => AMP + proton + Phosphoenolpyruvate + Diphosphate | cytoplasm | 2.7.9.1 | Guyana_massiliensis_LF_3.RAST.CDS.1763 | -
fructose-1-phosphate kinase | ATP + D-Fructose 1-phosphate => ADP + D-Fructose 1,6-bisphosphate + proton | cytoplasm | 2.7.1.56 | unknown gene and Guyana_massiliensis_LF_3.RAST.CDS.2263 | -
glucose-1-phosphate adenylyltransferase | ATP + D-Glucose 1-phosphate + proton => ADP alpha-D-glucoside(2-) + Diphosphate | cytoplasm | 2.7.7.27 | Guyana_massiliensis_LF_3.RAST.CDS.2334 and Guyana_massiliensis_LF_3.RAST.CDS.2335 | -
ATPD-glucose 6-phosphotransferase | ATP + beta D-glucose => ADP + beta-D-glucose 6-phosphate + proton | cytoplasm | 2.7.1.1 | Guyana_massiliensis_LF_3.RAST.CDS.363 | -
Phosphofructokinase | ATP + D-Tagatose 6-phosphate => ADP + proton + D-Tagatose 1,6-biphosphate | cytoplasm | 2.7.1.11 | (unknown gene and Guyana_massiliensis_LF_3.RAST.CDS.2263) or Guyana_massiliensis_LF_3.RAST.CDS.2039 or Guyana_massiliensis_LF_3.RAST.CDS.744 or Guyana_massiliensis_LF_3.RAST.CDS.2230 or Guyana_massiliensis_LF_3.RAST.CDS.325 or Guyana_massiliensis_LF_3.RAST.CDS.892 | -
Phosphoglycerate Mutase | D-Glycerate 2-phosphate <=> 3-Phospho-D-glycerate | cytoplasm | 5.4.2.1, 5.4.2.11, 5.4.2.12 | Guyana_massiliensis_LF_3.RAST.CDS.895 | -

Genes: Guyana_massiliensis_LF_3.RAST.CDS.651, Guyana_massiliensis_LF_3.RAST.CDS.571, Guyana_massiliensis_LF_3.RAST.CDS.2680, Guyana_massiliensis_LF_3.RAST.CDS.65, Guyana_massiliensis_LF_3.RAST.CDS.2615, Guyana_massiliensis_LF_3.RAST.CDS.2732, Guyana_massiliensis_LF_3.RAST.CDS.2349, Guyana_massiliensis_LF_3.RAST.CDS.2534, Guyana_massiliensis_LF_3.RAST.CDS.2236, Guyana_massiliensis_LF_3.RAST.CDS.2227, Guyana_massiliensis_LF_3.RAST.CDS.1628, Guyana_massiliensis_LF_3.RAST.CDS.2848, Guyana_massiliensis_LF_3.RAST.CDS.2679, Guyana_massiliensis_LF_3.RAST.CDS.317, Guyana_massiliensis_LF_3.RAST.CDS.405, Guyana_massiliensis_LF_3.RAST.CDS.1426, Guyana_massiliensis_LF_3.RAST.CDS.2662, Guyana_massiliensis_LF_3.RAST.CDS.453, Guyana_massiliensis_LF_3.RAST.CDS.845, Guyana_massiliensis_LF_3.RAST.CDS.2935, Guyana_massiliensis_LF_3.RAST.CDS.2677, Guyana_massiliensis_LF_3.RAST.CDS.2867, Guyana_massiliensis_LF_3.RAST.CDS.1339, Guyana_massiliensis_LF_3.RAST.CDS.1001, Guyana_massiliensis_LF_3.RAST.CDS.1164, Guyana_massiliensis_LF_3.RAST.CDS.991, Guyana_massiliensis_LF_3.RAST.CDS.565, Guyana_massiliensis_LF_3.RAST.CDS.2671, Guyana_massiliensis_LF_3.RAST.CDS.2710, Guyana_massiliensis_LF_3.RAST.CDS.2596, Guyana_massiliensis_LF_3.RAST.CDS.2366, Guyana_massiliensis_LF_3.RAST.CDS.1664, Guyana_massiliensis_LF_3.RAST.CDS.2318, Guyana_massiliensis_LF_3.RAST.CDS.2214, Guyana_massiliensis_LF_3.RAST.CDS.1634, Guyana_massiliensis_LF_3.RAST.CDS.2541, Guyana_massiliensis_LF_3.RAST.CDS.2263, Guyana_massiliensis_LF_3.RAST.CDS.436, Guyana_massiliensis_LF_3.RAST.CDS.1945, Guyana_massiliensis_LF_3.RAST.CDS.2301, Guyana_massiliensis_LF_3.RAST.CDS.2334, Guyana_massiliensis_LF_3.RAST.CDS.2335, Guyana_massiliensis_LF_3.RAST.CDS.363, Guyana_massiliensis_LF_3.RAST.CDS.2348, Guyana_massiliensis_LF_3.RAST.CDS.892, Guyana_massiliensis_LF_3.RAST.CDS.325, Guyana_massiliensis_LF_3.RAST.CDS.2230, Guyana_massiliensis_LF_3.RAST.CDS.744, Guyana_massiliensis_LF_3.RAST.CDS.2039, Guyana_massiliensis_LF_3.RAST.CDS.918, Guyana_massiliensis_LF_3.RAST.CDS.895, Guyana_massiliensis_LF_3.RAST.CDS.569, Guyana_massiliensis_LF_3.RAST.CDS.1763, Guyana_massiliensis_LF_3.RAST.CDS.584, Guyana_massiliensis_LF_3.RAST.CDS.2038, Guyana_massiliensis_LF_3.RAST.CDS.917